Lipids in Agrococcus baldri IAM 15147
Subsystem of EMBL GEMs Agrococcus baldri IAM 15147, a genome-scale metabolic model of Agrococcus baldri IAM 15147. It holds 4 reactions and 1 gene.
The model file names no subsystems; reactions are grouped by the subsystem or pathway that their identifiers have in BiGG, VMH, KEGG or MetaCyc, so a group may be only a fragment of its pathway.

- Acetyl-CoA + Decanoyl CoA <=> 3-Oxododecanoyl-CoA + Coenzyme A in the cytosol. Acetyl CoA C acyltransferase  decanoyl CoA (EC 2.3.1.16), no gene assigned.
- Acetyl-CoA + Dodecanoyl CoA n C120CoA <=> 3-Oxotetradecanoyl-CoA + Coenzyme A in the cytosol. Acetyl CoA C acyltransferase  dodecanoyl CoA, no gene assigned.
- Nicotinamide adenine dinucleotide + Decanoyl CoA <=> Trans-Dec-2-enoyl-CoA + H+ + Nicotinamide adenine dinucleotide - reduced in the cytosol. Acyl CoA dehydrogenase  decanoyl CoA (EC 1.1.1, 1.3.99.3), encoded by WP_092917851.1.
- Nicotinamide adenine dinucleotide + Dodecanoyl CoA n C120CoA <=> H+ + Nicotinamide adenine dinucleotide - reduced + Trans Dodec 2 enoyl CoA in the cytosol. Acyl CoA dehydrogenase  dodecanoyl CoA, encoded by WP_092917851.1.